L-lysine degradation via saccharopine pathway in Tauraco erythrolophus

Class: Amino-acid degradation. Proteins placed by automatic annotation (unreviewed entries).

Sub-pathway: glutaryl-CoA from L-lysine
Step 1 of 6: saccharopine dehydrogenase (NADP(+), L-lysine-forming) (EC 1.5.1.8); saccharopine dehydrogenase (NAD(+), L-glutamate-forming) (EC 1.5.1.9). Genes: N340_04813 (A0A093ETV3)
  L-saccharopine + NADP(+) + H2O = L-lysine + 2-oxoglutarate + NADPH + H(+) [RHEA:19373]
  L-saccharopine + NAD(+) + H2O = (S)-2-amino-6-oxohexanoate + L-glutamate + NADH + H(+) [RHEA:24520]
